trans, trans-farnesyl diphosphate biosynthesis

Organism: Streptococcus pneumoniae D39
Source: SPNE373153Cyc 17.0 (computationally predicted pathway/genome database)

Steps:
1. isopentenyl diphosphate <=> dimethylallyl diphosphate (EC 5.3.3.2; IPPISOM-RXN)
   enzyme: isopentenyl pyrophosphate isomerase, encoded by fni (SPD_0349); located in cytoplasm
2. dimethylallyl diphosphate + isopentenyl diphosphate => geranyl diphosphate + diphosphate (EC 2.5.1.1; GPPSYN-RXN)
   enzyme: dimethylallyltranstransferase, encoded by ispA (SPD_1065); located in cytoplasm; evidence: computational, PMID 15189570
3. geranyl diphosphate + isopentenyl diphosphate => (2E,6E)-farnesyl diphosphate + diphosphate (EC 2.5.1.10; FPPSYN-RXN)
   enzyme: geranyltranstransferase, encoded by ispA (SPD_1065); located in cytoplasm

Genes (2): fni, ispA

Identifier: PWY-5123
Synonyms: FPP biosynthesis; trans, trans-farnesyl diphosphate biosynthesis
Pathway class: All-Trans-Farnesyl-PP-Biosynthesis
Part of: superpathway of geranylgeranyldiphosphate biosynthesis I (via mevalonate); superpathway of geranylgeranyldiphosphate biosynthesis II (via MEP); polyisoprenoid biosynthesis (E. coli)
Linked pathways: isopentenyl diphosphate -> mevalonate pathway I -> methylerythritol phosphate pathway
Evidence: computational
